A KEGG organism pathway
Organism: Mycobacteroides chelonae (Prokaryotes > Bacteria > Actinomycetota > Mycobacteroides)
Projected from a reference pathway through KEGG orthologs, so not all of it need apply to this organism.
Only part of this genome's gene assignments is listed here.

Genes:
- BB28_10410: phospho-N-acetylmuramoyl-pentapeptide-transferase [K01000; EC 2.7.8.13]
- BB28_19170: alanine racemase [K01775; EC 5.1.1.1]
- BB28_16580: D-alanine-D-alanine ligase [K01921; EC 6.3.2.4]
- BB28_10405: UDP-N-acetylmuramoyl-tripeptide--D-alanyl-D-alanine ligase [K01929; EC 6.3.2.10]
- BB28_10425: UDP-N-acetylglucosamine--N-acetylmuramyl-(pentapeptide) pyrophosphoryl-undecaprenol N-acetylglucosamine transferase [K02563; EC 2.4.1.227]
- BB28_10490: zinc D-Ala-D-Ala carboxypeptidase [K07260; EC 3.4.17.14]
- BB28_09515: zinc D-Ala-D-Ala dipeptidase [K08641; EC 3.4.13.22]

Name of this pathway: Vancomycin resistance - Mycobacteroides chelonae
KEGG pathway mche01502
Class: Human Diseases > Drug resistance: antimicrobial

Vancomycin (VCM) is a glycopeptide antibiotic agent that inhibits the synthesis of peptidolgycan in the production of bacterial cell walls. It is active in most Gram-positive bacteria and acts by binding to the D-Ala-D-Ala C-terminus of pentapeptide, thus blocking the addition of subunits to the peptidoglycan backbone. The resistance to VCM was first described among enterococci in the late 1980s in Europe. Subsequently, vancomycin-resistant enteococci (VRE) have been observed in many countries. The genes encoding resistance are carried on plasmids that can tranfer themselves from cell to cell and on tranponsons that can jump from plamids to the chromosome. Up to now, at least six resistance operon types are characterized, namely VanA, VanB, VanC, VanD, VanE and VanG. The VanA and VanB operons are detected on plasmids or in the chromosome, whereas the rest are found in the chromosome. In addition, Streptomyces, which is non-pathogenic, non-glycopeptide-producing actinomycete, also shows high-level resistance to VCM. In Streptomyces, novel genes (vanK and vanJ) are characterized with no counterparts found in the resistance clusters of pathogenic bacteria. The expression of vancomycin resistance pathway is induced by the VanS-VanR two component system, and D-Ala-D-Lac or D-Ala-D-Ser dipsipeptides are formed in place of D-Ala-D-Ala dipeptide. Thus, VCM cannot bind to pentadepsipeptide[D-Lac] or pentadepsipeptide[D-Ser]. The D-Ala-D-Lac variation shows high levels of resistance to VCM, especially in VanA type, wheras the D-Ala-D-Ser variation shows low levels of resistance. The modified pepidoglycan can interact with cross-linking enzymes (PBPs), thus cell wall is successfully formed.
